Hepatocyte growth factor receptor signaling
Mus musculus pathway, WikiPathways WP313
This pathway was inferred from Homo sapiens pathway WP313.gpml (WP313_r142000) with a 100.0% conversion rate.
Classified as: hepatocyte; scatter factor/hepatocyte growth factor signaling pathway; Rho/Rac/Cdc42 mediated signaling pathway

Signaling pathway of the Hepatocyte Growth Factor Receptor (Homo sapiens) also know as C-Met. The C-Met activation results in the stimulation of a variety of intracellular signalling pathways, which regulate several processes such as: motility, migration, proliferation and invasion.

Proteins on this pathway have targeted assays available via the CPTAC Assay Portal.

Steps of the pathway:
- Hgf binds Met (PMID 22128289)
- Ptpn11 leads to Hras
- Hras leads to Raf1
- Raf1 leads to (Map2k2, Map2k1)
- (Map2k2, Map2k1) leads to (Mapk1, Mapk3)
- (Mapk1, Mapk3) leads to (Fos, Jun)
- (Mapk1, Mapk3) leads to Elk1
- (Fos, Jun) -> Ptgs2 (transcription/translation)
- Ptgs2 leads to Anoikis
- Elk1 leads to Transcription
- Transcription leads to Changes in cytoskeleton and cell mobility
- Ptk2 leads to Pik3ca
- Pik3ca leads to AKT pathway (inhibited by Pten, Gab1)
- Pik3ca leads to Stat3 (dashed line)
- AKT pathway leads to Pak1
- Pak1 inhibits Anoikis
- Stat3 leads to Transcription
- Gab1 leads to Crk
- Gab1 leads to Crkl
- Crk leads to Map4k1
- Map4k1 leads to Mapk8
- Mapk8 leads to Transcription
- Transcription leads to Anoikis
- Crkl leads to Map4k1
- Crkl leads to Rapgef1
- Crkl leads to Dock1
- Rapgef1 leads to Rap1a
- Dock1 leads to RAC1 pathway
- (Rap1b, Rap1a) leads to (Mapk1, Mapk3)
- Rap1b leads to CDC42 pathway
- RHO pathway leads to Changes in cytoskeleton and cell mobility

Also drawn, without a connecting line: Sos1; Grb2; Pxn {P}; Ptk2 {P}; Ptk2b; Src; Rasa1 {P}

Gene products (35): Ptgs2, Fos, Ptpn11, Elk1, Map4k1, Pxn, Mapk1, Pik3ca, Pak1, Grb2, Mapk8, Met, Ptk2b, Jun, Src, Rap1b, Crkl, Gab1, Hras, Stat3, Crk, Pten, Map2k2, Raf1, Ptk2, Rapgef1, Rasa1, Mapk3, Rap1a, Map2k1, Itgb1, Dock1, Hgf, Itga1, Sos1

Diagram labels: Extracellular; Hepatocyte; AP-1; COX-2; Cytoplasm
Notes on components:
- Dock1: Interim Symbol: Dock1 predicted and Name: dedicator of cyto-kinesis 1 (predicted)
- Sos1: Son of sevenless homolog 1 (Drosophila) (predicted)
References:
- Organ SL et al. (2011) An overview of the c-MET signaling pathway. Ther Adv Med Oncol. PMID 22128289